1-deoxy-D-xylulose 5-phosphate biosynthesis in Hoylesella buccalis ATCC 35310

Class: Metabolic intermediate biosynthesis. Proteins placed by automatic annotation (unreviewed entries).

Sub-pathway: 1-deoxy-D-xylulose 5-phosphate from D-glyceraldehyde 3-phosphate and pyruvate
Step 1 of 1: 1-deoxy-D-xylulose-5-phosphate synthase (EC 2.2.1.7). Genes: dxs (HMPREF0650_1838, D1W6J6)
  D-glyceraldehyde 3-phosphate + pyruvate + H(+) = 1-deoxy-D-xylulose 5-phosphate + CO2 [RHEA:12605]
